# Cyanoamino acid metabolism - Devosia rhizoryzae
KEGG pathway drh00460
Organism: Devosia rhizoryzae (Prokaryotes > Bacteria > Alphaproteobacteria > Devosia)
Projected from a reference pathway through KEGG orthologs, so not all of it need apply to this organism.
Class: Metabolism > Metabolism of other amino acids

[Reactions]
3-Cyano-L-alanine => gamma-Glutamyl-beta-cyanoalanine. 3-Cyano-L-alanine + L-Glutamate <=> gamma-Glutamyl-beta-cyanoalanine + H2O (R03970, EC 2.3.2.2). Catalysed by gamma-glutamyltranspeptidase / glutathione hydrolase: JI748_11200.
3-Aminopropiononitrile => gamma-Glutamyl-beta-aminopropiononitrile. 3-Aminopropiononitrile + L-Glutamate <=> gamma-Glutamyl-beta-aminopropiononitrile + H2O (R03971, EC 2.3.2.2). Catalysed by gamma-glutamyltranspeptidase / glutathione hydrolase: JI748_11200.
Dhurrin => (S)-4-Hydroxymandelonitrile. Dhurrin + H2O <=> (S)-4-Hydroxymandelonitrile + beta-D-Glucose (R10035, EC 3.2.1.21). Catalysed by beta-glucosidase: JI748_10700.
Glycine <=> L-Serine. 5,10-Methylenetetrahydrofolate + Glycine + H2O <=> Tetrahydrofolate + L-Serine (R00945, EC 2.1.2.1). Catalysed by glycine hydroxymethyltransferase: JI748_08065.
Prunasin => Mandelonitrile. Prunasin + H2O <=> Mandelonitrile + D-Glucose (R02558, EC 3.2.1.21). Catalysed by beta-glucosidase: JI748_10700.
Amygdalin => Prunasin. Prunasin + D-Glucose <=> Amygdalin + H2O (R02985, EC 3.2.1.21). Catalysed by beta-glucosidase: JI748_10700.
Lotaustralin => (2R)-2-Hydroxy-2-methylbutanenitrile. Lotaustralin + H2O <=> (2R)-2-Hydroxy-2-methylbutanenitrile + beta-D-Glucose (R10039, EC 3.2.1.21). Catalysed by beta-glucosidase: JI748_10700.
Linamarin => Acetone cyanohydrin. Linamarin + H2O <=> Acetone cyanohydrin + beta-D-Glucose (R10040, EC 3.2.1.21). Catalysed by beta-glucosidase: JI748_10700.
